Neurotransmitter clearance

Organism: Drosophila melanogaster
Source: Reactome R-DME-112311

Inferred computationally, by protein orthology, from the curated human pathway; names of forms and residue numbers follow that pathway's proteins.

Part of: Transmission across Chemical Synapses
Sub-pathways:
- Clearance of seratonin

Steps (the source gives no order; links and order are inferred where one step's product is used by another):

Step 1: ACHEIs bind ACHE
ACHEIs [extracellular region] + ACHE (CG10175) [plasma membrane] -> ACHE:ACHEIs [plasma membrane]
Where:
  ACHEIs = any of donepezil, echothiophate, edrophonium, galanthamine, neostigmine, physostigmine, pralidoxime, pyridostigmine, rivastigmine, tacrine
  donepezil = donepezil [Guide to Pharmacology:6599]
  echothiophate = echothiophate [Guide to Pharmacology:9074]
  edrophonium = edrophonium [Guide to Pharmacology:9073]
  galanthamine = galantamine [Guide to Pharmacology:6693]
  neostigmine = neostigmine [Guide to Pharmacology:8993]
  physostigmine = physostigmine [Guide to Pharmacology:6598]
  pralidoxime = pralidoxime [Guide to Pharmacology:7597]
  pyridostigmine = pyridostigmine [Guide to Pharmacology:8994]
  rivastigmine = rivastigmine [Guide to Pharmacology:6602]
  tacrine = tacrine [Guide to Pharmacology:6687]
  ACHE:ACHEIs = complex of ACHEIs, ACHE (CG10175)
PMID: 21410722, 183586, 16958557, 16793269, 12177686, 25690270, 20124558, 216382, 24179466, 18332428, 25818282, 28678552, 21815707, 25510306, 11669505, 12870109, 22882218, 19519385, 20673046, 18581467, 9842955, 17636619, 15590953, 10066203, 29126416, 9395778, 18473751, 11105732, 17284509, 23742728, 12139367, 22286807, 19651196, 26393402, 6644317
Followed by: step 2

Step 2: Acetylcholine clearance from synaptic cleft
H2O + AcCho -> Cho + acetate
Compartment: extracellular region
Catalysed by: Cholinesterase [plasma membrane], acetylcholinesterase activity (EC 3.1.1.7)
Negative regulators: ACHE:ACHEIs [plasma membrane]
Where:
  AcCho = acetylcholine
  Cho = choline
  Cholinesterase = any of ACHE (CG10175), Ace
PMID: 18457821, 1748670, 11053835
Leads on, in another pathway, to: CTL1-5 can mediate the uptake of choline (in SLC-mediated bile acid transport)

Step 3: Noradrenaline clearance from the synaptic cleft
NAd [extracellular region] -> NAd [cytosol]
Catalysed by: SLC22A1,SLC22A2 [plasma membrane], neurotransmitter transmembrane transporter activity
Where:
  NAd = (R)-noradrenaline(1+)
  SLC22A1,SLC22A2 = any of Homologues of SLC22A2, Homologues of SLC22A1
  Homologues of SLC22A2 = any of SLC22A2 (CG4630), Dmel\CG6006(1-555), CG31530-RA (CG44098)(1-555), CG8654-RA(1-555), Orct2(1-555), Balat(1-555), CT19169 (CG6126)(1-555), Dmel\CG6356(1-555), Orct(1-555), Dmel\CG7084(1-555), Dmel\CG4459(1-555), Dmel\CG4462(1-555), Dmel\CG4465(1-555), Dmel\CG6231(1-555), Dmel\CG16727(1-555), Dmel\CG17752(1-555), Dmel\CG17751(1-555), Dmel\CG7342(1-555), Dmel\CG7333(1-555), Dmel\CG8925(1-555), Dmel\CG14857(1-555), Dmel\CG14856(1-555), Dmel\CG14855(1-555), CarT(1-555), Dmel\CG7458(1-555), SLC22A(1-555), Dmel\CG5592(1-555), Dmel\CG10486(1-555), CG6596 (CG42269)(1-555)
  Homologues of SLC22A1 = any of SLC22A1 (CG4630), Dmel\CG6006(1-554), CG31530-RA (CG44098)(1-554), CG8654-RA(1-554), Orct2(1-554), Balat(1-554), CT19169 (CG6126)(1-554), Dmel\CG6356(1-554), Orct(1-554), Dmel\CG7084(1-554), Dmel\CG4459(1-554), Dmel\CG4462(1-554), Dmel\CG4465(1-554), Dmel\CG6231(1-554), Dmel\CG16727(1-554), Dmel\CG17752(1-554), Dmel\CG17751(1-554), Dmel\CG7342(1-554), Dmel\CG7333(1-554), Dmel\CG8925(1-554), Dmel\CG14857(1-554), Dmel\CG14856(1-554), Dmel\CG14855(1-554), CarT(1-554), Dmel\CG7458(1-554), SLC22A(1-554), Dmel\CG5592(1-554), Dmel\CG10486(1-554), CG6596 (CG42269)(1-554)
PMID: 9260930

Members (sub-pathways included) (33): Ace, Aldh, Balat, CG10175, CG10486, CG14855, CG14856, CG14857, CG16727, CG17751, CG17752, CG42269, CG44098, CG4459, CG4462, CG4465, CG4630, CG5592, CG6006, CG6126, CG6231, CG6356, CG7084, CG7333, CG7342, CG7458, CG8654, CG8925, CarT, Orct, Orct2, SLC22A, SerT